Organism: Sarcophilus harrisii. Proteins placed by automatic annotation (unreviewed entries).

Other members. Genes: PAPSS2 (G3VVP4), PAPSS1 (G3W5D5)

Pathway: sulfate assimilation (sulfur metabolism) in Sarcophilus harrisii.
